MapMan bin: Protein biosynthesis > translation elongation > eEF5 poly-P/G elongation factor activity > regulatory eEF5 hypusination
Species: Marchantia polymorpha
Database: MapMan bin assignment (PLAZA 5.0)
Identifier: 17.5.3.2
Parent bin: Protein biosynthesis > translation elongation > eEF5 poly-P/G elongation factor activity
Child terms with annotated genes: Protein biosynthesis > translation elongation > eEF5 poly-P/G elongation factor activity > regulatory eEF5 hypusination > deoxyhypusine synthase (1); Protein biosynthesis > translation elongation > eEF5 poly-P/G elongation factor activity > regulatory eEF5 hypusination > deoxyhypusine hydroxylase (1)

Protein biosynthesis > translation elongation > eEF5 poly-P/G elongation factor activity > regulatory eEF5 hypusination > deoxyhypusine synthase (1):
Mapoly0001s0219

Protein biosynthesis > translation elongation > eEF5 poly-P/G elongation factor activity > regulatory eEF5 hypusination > deoxyhypusine hydroxylase (1):
Mapoly0065s0014
